Propanoate degradation in Halotalea alkalilenta

Class: Organic acid metabolism. Proteins placed by automatic annotation (unreviewed entries).

Member: aconitate hydratase (EC 4.2.1.3); 2-methylcitrate dehydratase (EC 4.2.1.79). Genes: prpD (A5892_05755, A0A172YCU6)
  citrate = D-threo-isocitrate [RHEA:10336]
  (2S,3S)-2-methylcitrate = 2-methyl-cis-aconitate + H2O [RHEA:17725]
Member: aconitate hydratase (EC 4.2.1.3); 2-methylisocitrate dehydratase (EC 4.2.1.99). Genes: A5892_09670 (A0A172YEK5)
  citrate = D-threo-isocitrate [RHEA:10336]
  (2S,3R)-3-hydroxybutane-1,2,3-tricarboxylate = 2-methyl-cis-aconitate + H2O [RHEA:17941]
Member: methylisocitrate lyase (EC 4.1.3.30). Genes: prpB (A5892_05765, A0A172YD38)
  (2S,3R)-3-hydroxybutane-1,2,3-tricarboxylate = pyruvate + succinate [RHEA:16809]
